# Polyketide sugar unit biosynthesis - Nitrogeniibacter mangrovi
KEGG pathway azq00523
Organism: Nitrogeniibacter mangrovi (Prokaryotes > Bacteria > Betaproteobacteria > Nitrogeniibacter)
Genes are placed on KEGG's reference pathway by orthology. The organism may not use every step.
Class: Metabolism > Metabolism of terpenoids and polyketides

dTDP-L-Rha biosynthesis, Glc-1P => dTDP-L-Rha (module M00793, complete in this genome):
Step 1: D-Glucose 1-phosphate => dTDP-glucose. dTTP + D-Glucose 1-phosphate <=> Diphosphate + dTDP-glucose (R02328, EC 2.7.7.24). Catalysed by glucose-1-phosphate thymidylyltransferase: rfbA (G3580_03480).
Step 2: dTDP-glucose => dTDP-4-oxo-6-deoxy-D-glucose. dTDP-glucose <=> dTDP-4-oxo-6-deoxy-D-glucose + H2O (R06513, EC 4.2.1.46). Catalysed by dTDP-glucose 4,6-dehydratase: rfbB (G3580_03475).
Step 3: dTDP-4-oxo-6-deoxy-D-glucose <=> dTDP-4-dehydro-beta-L-rhamnose (R06514, EC 5.1.3.13). Catalysed by dTDP-4-dehydrorhamnose 3,5-epimerase: rfbC (G3580_03485), G3580_06535.
Step 4: dTDP-4-dehydro-beta-L-rhamnose => dTDP-L-rhamnose. dTDP-L-rhamnose + NADP+ <=> dTDP-4-dehydro-beta-L-rhamnose + NADPH + H+ (R02777, EC 1.1.1.133). Catalysed by dTDP-4-dehydrorhamnose reductase: rfbD (G3580_03490), G3580_04515, G3580_04690.

Compounds on the reference map, across all species:
D-Glucose 1-phosphate; dTDP-4-dehydro-beta-L-rhamnose; dTDP-glucose; dTDP-6-deoxy-beta-L-talose; dTDP-L-rhamnose; dTDP-4-amino-4,6-dideoxy-D-glucose; dTDP-D-glucuronate; dTDP-3,4-dioxo-2,6-dideoxy-D-glucose; dTDP-D-fucose; dTDP-4-dimethylamino-4,6-dideoxy-5-C-methyl-D-allose; dTDP-4-oxo-5-C-methyl-L-rhamnose; dTDP-4-amino-4,6-dideoxy-5-C-methyl-D-allose; dTDP-4-oxo-6-deoxy-D-glucose; dTDP-3-oxo-6-deoxy-D-glucose; dTDP-3-oxo-4,6-dideoxy-D-glucose; dTDP-3-amino-3,4,6-trideoxy-D-glucose; dTDP-D-desosamine; dTDP-6-deoxy-D-allose; dTDP-3-methyl-4-oxo-2,6-dideoxy-L-allose; dTDP-L-mycarose; Maltol; dTDP-L-megosamine; dTDP-L-olivose; dTDP-L-oleandrose; dTDP-4-oxo-2,6-dideoxy-D-glucose; dTDP-3-amino-3,6-dideoxy-D-glucose; dTDP-4-oxo-6-deoxy-D-allose; dTDP-4-oxo-2,6-dideoxy-L-mannose; dTDP-4-oxo-2,6-dideoxy-D-allose; dTDP-D-mycaminose; dTDP-3-amino-2,3,6-trideoxy-4-keto-D-glucose; dTDP-5-dimethyl-L-lyxose; dTDP-3-oxo-2,6-dideoxy-D-glucose; dTDP-2,6-dideoxy-D-kanosamine; dTDP-D-angolosamine; dTDP-4-oxo-2,3,6-trideoxy-D-glucose; dTDP-4-amino-2,3,4,6-tetradeoxy-D-glucose; dTDP-D-forosamine; dTDP-3-methyl-4-oxo-2,6-dideoxy-D-glucose; dTDP-3-amino-3,6-dideoxy-alpha-D-galactopyranose; dTDP-3-dimethylamino-3,6-dideoxy-alpha-D-galactopyranose; dTDP-3-dehydro-6-deoxy-alpha-D-galactopyranose; dTDP-3-acetamido-3,6-dideoxy-alpha-D-galactopyranose; dTDP-alpha-D-fucofuranose; dTDP-3-O-methyl-4-oxo-2,6-dideoxy-L-mannose; dTDP-3-N,N-dimethylamino-2,3,6-trideoxy-4-keto-D-glucose; dTDP-3-N,N-dimethylamino-4-oxo-2,3,6-trideoxy-L-allose; dTDP-4-hydroxyamino-4,6-dideoxy-alpha-D-glucose; dTDP-4-deoxy-4-thio-alpha-D-digitoxose; dTDP-3-O-methyl-beta-L-rhamnose; dTDP-4-oxo-alpha-D-xylose; dTDP-4-oxo-2-deoxy-alpha-D-pentos-2-ene; dTDP-4-oxo-2-deoxy-beta-L-xylose; dTDP-4-amino-2,4-dideoxy-beta-L-xylose; dTDP-4-methylamino-2,4-dideoxy-beta-L-xylose; dTDP-4-ethylamino-3-O-methyl-2,4-dideoxy-L-threo-pentopyranose; dTDP-3-methyl-4-oxo-alpha-D-ribopyranose; dTDP-madurosamine

Modules complete in this genome:
* dTDP-L-Rha biosynthesis, Glc-1P => dTDP-L-Rha (M00793)

Related pathways:
* Novobiocin biosynthesis; Amino sugar and nucleotide sugar metabolism; Streptomycin biosynthesis
